A KEGG organism pathway
Organism: Rhodoferax sp. WC2427 (Prokaryotes > Bacteria > Betaproteobacteria > Rhodoferax)
The steps and any description are KEGG's general ones. This genome's genes are matched to them by orthology.

Reaction sequence 1
1. D-Glucose 1-phosphate => dTDP-glucose. dTTP + D-Glucose 1-phosphate <=> Diphosphate + dTDP-glucose (R02328, EC 2.7.7.24). Catalysed by glucose-1-phosphate thymidylyltransferase: rfbA (AB3G31_18510).
2. dTDP-glucose => dTDP-4-oxo-6-deoxy-D-glucose. dTDP-glucose <=> dTDP-4-oxo-6-deoxy-D-glucose + H2O (R06513, EC 4.2.1.46). Catalysed by dTDP-glucose 4,6-dehydratase: rfbB (AB3G31_18500).
3. dTDP-4-oxo-6-deoxy-D-glucose <=> dTDP-4-dehydro-beta-L-rhamnose (R06514, EC 5.1.3.13). Catalysed by dTDP-4-dehydrorhamnose 3,5-epimerase: rfbC (AB3G31_02435), rfbC (AB3G31_18515).
4. dTDP-4-dehydro-beta-L-rhamnose => dTDP-L-rhamnose. dTDP-L-rhamnose + NADP+ <=> dTDP-4-dehydro-beta-L-rhamnose + NADPH + H+ (R02777, EC 1.1.1.133). Catalysed by dTDP-4-dehydrorhamnose reductase: rfbD (AB3G31_18505).

The pathway described above: Polyketide sugar unit biosynthesis - Rhodoferax sp. WC2427
KEGG pathway rhof00523
Class: Metabolism > Metabolism of terpenoids and polyketides

Modules complete in this genome
dTDP-L-Rha biosynthesis, Glc-1P => dTDP-L-Rha (M00793)
